Sema4D mediated inhibition of cell attachment and migration

Organism: Danio rerio
Source: Reactome R-DRE-416550

Inferred computationally, by protein orthology, from the curated human pathway; names of forms and residue numbers follow that pathway's proteins.

Evidence (PubMed): 14770294, 18374575, 16314868

Parent pathway: Sema4D in semaphorin signaling

Steps in order:

(1) SEMA4D interacts with Plexin-B1:Met
Plexin-B1:Met [plasma membrane] + SEMA4D dimer [plasma membrane] + ATP [cytosol] => SEMA4D:MET:p-Y-PLXNB1 [plasma membrane] + ADP [cytosol]
Catalysed by: Plexin-B1:Met [plasma membrane], protein tyrosine kinase activity (active unit: MET) (EC 2.7.10.2)
Where:
  Plexin-B1:Met = complex of PLXNB1, MET
  SEMA4D dimer = complex of 2 sema4e
  SEMA4D:MET:p-Y-PLXNB1 = complex of MET:p-Y-PLXNB1, SEMA4D dimer
  MET:p-Y-PLXNB1 = complex of phospho-plxnb1b homologue F1Q7U0, MET
  phospho-plxnb1b homologue F1Q7U0: with O4'-phospho-L-tyrosine
Evidence (PubMed): 12198496, 18025083
Next: step 2

(2) Active Rac1 interacts with Plexin-B1:Sema4D
RAC1:GTP + SEMA4D:MET:p-Y-PLXNB1 => Sema4D:pPlexin-B1:Met:RAC1-GTP
Compartment: plasma membrane
Where:
  RAC1:GTP = complex of rac1a, GTP
  Sema4D:pPlexin-B1:Met:RAC1-GTP = complex of RAC1:GTP, SEMA4D:MET:p-Y-PLXNB1
Evidence (PubMed): 11937491, 11035813
Next: step 3

(3) Rnd1 interacts with Plexin-B1:Sema4D
RND1:GTP + SEMA4D:MET:p-Y-PLXNB1 => SEMA4D:MET:p-Y-PLXNB1:RND1:GTP
Compartment: plasma membrane
Where:
  RND1:GTP = complex of GTP, rnd1b
  SEMA4D:MET:p-Y-PLXNB1:RND1:GTP = complex of RND1:GTP, SEMA4D:MET:p-Y-PLXNB1
Evidence (PubMed): 12730235
Next: step 6, step 4

(4) p190RhoGAP binds Plexin-B1
SEMA4D:MET:p-Y-PLXNB1:RND1:GTP [plasma membrane] + arhgap35a [cytosol] => SEMA4D:MET:p-Y-PLXNB1:RND1:GTP:ARHGAP35 [plasma membrane]
Where:
  SEMA4D:MET:p-Y-PLXNB1:RND1:GTP:ARHGAP35 = complex of SEMA4D:MET:p-Y-PLXNB1:RND1:GTP, arhgap35a
Evidence (PubMed): 16188938
Next: step 5

(5) Inactivation of Rho-GTP by p190RhoGAP
RHOA:GTP [plasma membrane] + H2O [cytosol] => RHOA:GDP [plasma membrane] + Pi [cytosol]
Catalysed by: SEMA4D:MET:p-Y-PLXNB1:RND1:GTP:ARHGAP35 [plasma membrane], GTPase activator activity (active unit: arhgap35a)
Where:
  RHOA:GTP = complex of GTP, RHOA (rhoac)
  RHOA:GDP = complex of GDP, RHOA (rhoac)
Evidence (PubMed): 16188938

(6) Inactivation of R-Ras by Sema4D-Plexin-B1 GAP activity
R-Ras-GTP [plasma membrane] => R-Ras-GDP [plasma membrane] + Pi [cytosol]
Catalysed by: SEMA4D:MET:p-Y-PLXNB1:RND1:GTP [plasma membrane], GTPase activator activity (active unit: PLXNB1)
Where:
  R-Ras-GTP = complex of GTP, RRAS
  R-Ras-GDP = complex of GDP, RRAS
Evidence (PubMed): 16799460, 16702230

Genes (8): F1Q7U0, arhgap35a, met, rac1a, rhoac, rnd1b, rras, sema4e